# Pseudomonas sp. MBLB4123

Carbohydrate-active enzymes of this genome, by CAZy family (locus or protein name [GenBank protein]).
Taxonomy ID: 3451557
Lineage: cellular organisms; Bacteria; Pseudomonadati; Pseudomonadota; Gammaproteobacteria; Pseudomonadales; Pseudomonadaceae; Pseudomonas; unclassified Pseudomonas
Glycoside Hydrolases (GH) in 11 proteins; GlycosylTransferases (GT) in 27 proteins; Carbohydrate Esterases (CE) in 2 proteins; Carbohydrate-Binding Modules (CBM) in 4 proteins

GH3 (1): ACSX1C_02790 (NagZ) [XYQ11022.1]
GH13 (1): ACSX1C_00490 (GtfA) [XYQ10589.1]
GH23 (4): ACSX1C_01630 [XYQ10805.1]; ACSX1C_00250 (MltF) [XYQ10543.1]; ACSX1C_06020 [XYQ11619.1]; ACSX1C_02710 [XYQ11006.1]
GH23+CBM50+CBM50 (1): ACSX1C_04900 [XYQ11409.1]
GH73 (1): ACSX1C_08350 (FlgJ) [XYQ12048.1]
GH88 (1): ACSX1C_04420 [XYQ11320.1]
GH103 (2): ACSX1C_19000 [XYQ10138.1]; ACSX1C_18970 (MltB) [XYQ10132.1]
GT2 (1): ACSX1C_08430 [XYQ12063.1]
GT4 (12): ACSX1C_07210 [XYQ11844.1]; ACSX1C_13190 [XYQ09034.1]; ACSX1C_16315 [XYQ09634.1]; ACSX1C_07530 [XYQ11901.1]; ACSX1C_16255 [XYQ09623.1]; ACSX1C_07190 [XYQ11840.1]; ACSX1C_16260 [XYQ09624.1]; ACSX1C_16320 [XYQ09635.1]; ACSX1C_16310 [XYQ09633.1]; ACSX1C_07195 [XYQ11841.1]; ACSX1C_10515 [XYQ08555.1]; ACSX1C_13220 [XYQ09040.1]
GT9 (2): ACSX1C_13230 (WaaF) [XYQ09042.1]; ACSX1C_13225 (WaaC) [XYQ09041.1]
GT19 (1): ACSX1C_00985 (LpxB) [XYQ10684.1]
GT20 (1): ACSX1C_06760 (GgpS) [XYQ11759.1]
GT28 (1): ACSX1C_20320 (MurG) [XYQ10382.1]
GT30 (1): ACSX1C_13110 (WaaA) [XYQ09021.1]
GT51 (4): ACSX1C_12690 (PbpC) [XYQ12500.1]; ACSX1C_17190 (MtgA) [XYQ09802.1]; ACSX1C_11810 (MrcB) [XYQ08781.1]; ACSX1C_13395 [XYQ09074.1]
GT104 (1): ACSX1C_03535 (EarP) [XYQ11161.1]
GT119 (2): ACSX1C_20315 (FtsW) [XYQ10381.1]; ACSX1C_18965 (RodA) [XYQ12532.1]
GTnc (1): ACSX1C_13180 [XYQ09033.1]
CE4 (1): ACSX1C_06570 (PuuE) [XYQ11721.1]
CE11 (1): ACSX1C_20350 (LpxC) [XYQ10387.1]
CBM50 (3): ACSX1C_01075 [XYQ12554.1]; ACSX1C_12975 [XYQ08996.1]; ACSX1C_15810 [XYQ09536.1]